Pyruvate fermentation to lactate in Smittium mucronatum

Class: Fermentation. Proteins placed by automatic annotation (unreviewed entries).

Sub-pathway: (S)-lactate from pyruvate
Step 1 of 1: L-lactate dehydrogenase (EC 1.1.1.27). Genes: AYI68_g4886 (A0A1R0GVU0), AYI68_g484 (A0A1R0H890), AYI68_g481 (A0A1R0H899)
  (S)-lactate + NAD(+) = pyruvate + NADH + H(+) [RHEA:23444]
